Organism: Gasterosteus aculeatus aculeatus. Proteins placed by automatic annotation (unreviewed entries).

Sub-pathway: D-glyceraldehyde 3-phosphate and glycerone phosphate from D-glucose
Step 1 of 4: hexokinase (EC 2.7.1.1); glucokinase (EC 2.7.1.2). Genes: ENSGACG00000020803.2 (G3QC88)
  D-glucose + ATP = D-glucose 6-phosphate + ADP + H(+) [RHEA:17825]
  a D-hexose + ATP = a D-hexose 6-phosphate + ADP + H(+) [RHEA:22740]
Step 1 of 4: hexokinase (EC 2.7.1.1); glucokinase (EC 2.7.1.2). Genes: ENSGACG00000013109.2 (G3PIF2), ENSGACG00000016082.2 (G3PUC9), ENSGACG00000016084.2 (G3PUF3), ENSGACG00000019782.2 (G3Q8D0)
  D-glucose + ATP = D-glucose 6-phosphate + ADP + H(+) [RHEA:17825]
  a D-hexose + ATP = a D-hexose 6-phosphate + ADP + H(+) [RHEA:22740]
  D-fructose + ATP = D-fructose 6-phosphate + ADP + H(+) [RHEA:16125]
Step 1 of 4: hexokinase (EC 2.7.1.1); glucokinase (EC 2.7.1.2); mannokinase (EC 2.7.1.7). Genes: ENSGACG00000004420.2 (G3NKJ5)
  D-glucose + ATP = D-glucose 6-phosphate + ADP + H(+) [RHEA:17825]
  a D-hexose + ATP = a D-hexose 6-phosphate + ADP + H(+) [RHEA:22740]
  D-fructose + ATP = D-fructose 6-phosphate + ADP + H(+) [RHEA:16125]
  D-mannose + ATP = D-mannose 6-phosphate + ADP + H(+) [RHEA:11028]
Step 2 of 4: glucose-6-phosphate isomerase (EC 5.3.1.9). Genes: pgi (G3NY86)
  alpha-D-glucose 6-phosphate = beta-D-fructose 6-phosphate [RHEA:11816]
Step 3 of 4: 6-phosphofructokinase (EC 2.7.1.11). Genes: ENSGACG00000000687.2 (G3N6G7), ENSGACG00000001786.2 (G3NAI5), ENSGACG00000006173.2 (G3NS70), ENSGACG00000008357.2 (G3P0E3), ENSGACG00000017568.2 (G3Q030)
  beta-D-fructose 6-phosphate + ATP = beta-D-fructose 1,6-bisphosphate + ADP + H(+) [RHEA:16109]
Step 4 of 4: fructose-bisphosphate aldolase (EC 4.1.2.13). Genes: ENSGACG00000004178.2 (G3NJP8), ENSGACG00000007727.2 (G3NY35), ENSGACG00000011018.2 (G3PAN6), ENSGACG00000017982.2 (G3Q1L3), ENSGACG00000020619.2 (G3QBK7)
  beta-D-fructose 1,6-bisphosphate = D-glyceraldehyde 3-phosphate + dihydroxyacetone phosphate [RHEA:14729]

Sub-pathway: D-glyceraldehyde 3-phosphate from glycerone phosphate
Step 1 of 1: triose-phosphate isomerase (EC 5.3.1.1); methylglyoxal synthase (EC 4.2.3.3). Genes: ENSGACG00000009950.2 (G3P6I9)
  D-glyceraldehyde 3-phosphate = dihydroxyacetone phosphate [RHEA:18585]
  dihydroxyacetone phosphate = methylglyoxal + phosphate [RHEA:17937]

Sub-pathway: pyruvate from D-glyceraldehyde 3-phosphate
Step 1 of 5: glyceraldehyde-3-phosphate dehydrogenase (phosphorylating) (EC 1.2.1.12); glyceraldehyde-3-phosphate dehydrogenase (NAD(P)(+)) (phosphorylating) (EC 1.2.1.59). Genes: ENSGACG00000010219.2 (G3P7L3), ENSGACG00000018725.2 (G3Q4G2)
  D-glyceraldehyde 3-phosphate + phosphate + NAD(+) = (2R)-3-phospho-glyceroyl phosphate + NADH + H(+) [RHEA:10300]
  S-nitroso-L-cysteinyl-[GAPDH] + L-cysteinyl-[protein] = L-cysteinyl-[GAPDH] + S-nitroso-L-cysteinyl-[protein] [RHEA:66684]
Step 2 of 5: phosphoglycerate kinase (EC 2.7.2.3). Genes: ENSGACG00000020795.2 (G3QC79)
  (2R)-3-phosphoglycerate + ATP = (2R)-3-phospho-glyceroyl phosphate + ADP [RHEA:14801]
Step 4 of 5: phosphopyruvate hydratase (EC 4.2.1.11). Genes: ENSGACG00000001113.2 (G3N816), ENSGACG00000007396.2 (G3NX27), ENSGACG00000014633.2 (G3PNY6)
  (2R)-2-phosphoglycerate = phosphoenolpyruvate + H2O [RHEA:10164]
Step 5 of 5: pyruvate kinase (EC 2.7.1.40). Genes: ENSGACG00000006393.2 (G3NT93), ENSGACG00000011641.2 (G3PCS9), ENSGACG00000016600.2 (G3PWE5)
  pyruvate + ATP = phosphoenolpyruvate + ADP + H(+) [RHEA:18157]

Not placed at a step:
Other members. Genes: ENSGACG00000001505.2 (G3N9H1), ENSGACG00000009411.2 (G3P495), ENSGACG00000010016.2 (G3P6L1)

Pathway: glycolysis (carbohydrate degradation) in Gasterosteus aculeatus aculeatus.
